acyl-CoA hydrolysis

Organism: Ostreococcus lucimarinus
Source: OlucimarinusCyc enzyme list, placed on PMN pathways by enzyme name (computationally predicted pathway/genome database)

Steps:
1. a 2,3,4-saturated fatty acyl CoA + H2O => a 2,3,4-saturated fatty acid + coenzyme A + H+ (EC 3.1.2.20; THIOESTER-RXN; location: periplasm (sensu Gram-negative Bacteria), cytosol)
   enzyme: acyl-CoA thioesterase, encoded by OST_01_003_093, OST_09_014_045, E_GWEUK.5.189.1, GWEUK.2.603.1

Genes (4): OST_01_003_093, OST_09_014_045, E_GWEUK.5.189.1, GWEUK.2.603.1

Identifier: PWY-5148
Synonyms: acyl-CoA thioesterase pathway
Pathway class: Fatty Acid and Lipid Biosynthesis
Evidence in the reference record: experimental

Summary (from the reference record of this pathway):
Acyl-CoA thioesterase hydrolyzes fatty acyl-CoAs to free fatty acids. In eukaryotes, the enzyme activity has been detected in the cytosol, ER, mitochondrion and peroxisome. In prokaryotes, the enzymes activity is localized in the periplasm and cytosol. The physiological roles of acyl-CoA thioesterase remain unclear. Works in animal and yeast shed some preliminary clue about the involvement of the enzyme in fatty acid oxidation. ACH2 is the first cloned plant acyl-CoA thioesterase[PMID 14660652]. The gene is highly expressed in mature tissues rather than in germinating seedlings where fatty acid beta-oxidation predominantly occurs. It indicates the role of ACH2 is not linked to fatty acid oxidation.
